3',5'-cyclic AMP degradation in Fukomys damarensis

Class: Purine metabolism. Proteins placed by automatic annotation (unreviewed entries).

Sub-pathway: AMP from 3',5'-cyclic AMP
Step 1 of 1: 3',5'-cyclic-AMP phosphodiesterase (EC 3.1.4.53). Genes: H920_15369 (A0A091CUK7), H920_09695 (A0A091DE66), H920_15998 (A0A091DII9), H920_06479 (A0A091DNU1), H920_03162 (A0A091DTF1)
  3',5'-cyclic AMP + H2O = AMP + H(+) [RHEA:25277]

Not placed at a step:
Other members. Genes: H920_04000 (A0A091DU70)
